Pyridoxine 5'-phosphate biosynthesis in Breznakibacter xylanolyticus

Class: Cofactor biosynthesis. Proteins placed by automatic annotation (unreviewed entries).

Sub-pathway: pyridoxine 5'-phosphate from D-erythrose 4-phosphate
Step 2 of 5: 4-phosphoerythronate dehydrogenase (EC 1.1.1.290). Genes: pdxB (LX69_00951, A0A2W7P7A0)
  4-phospho-D-erythronate + NAD(+) = (R)-3-hydroxy-2-oxo-4-phosphooxybutanoate + NADH + H(+) [RHEA:18829]
Step 3 of 5: phosphoserine transaminase (EC 2.6.1.52). Genes: serC (LX69_00372, A0A2W7NIY6)
  4-(phosphooxy)-L-threonine + 2-oxoglutarate = (R)-3-hydroxy-2-oxo-4-phosphooxybutanoate + L-glutamate [RHEA:16573]
  O-phospho-L-serine + 2-oxoglutarate = 3-phosphooxypyruvate + L-glutamate [RHEA:14329]
Step 5 of 5: pyridoxine 5'-phosphate synthase (EC 2.6.99.2). Genes: pdxJ (LX69_01400, A0A2W7NAP3)
  3-amino-2-oxopropyl phosphate + 1-deoxy-D-xylulose 5-phosphate = pyridoxine 5'-phosphate + phosphate + 2 H2O + H(+) [RHEA:15265]
